Glycerophospholipid metabolism in Pandoraea thiooxydans

Class: Membrane lipid metabolism. Proteins placed by automatic annotation (unreviewed entries).

Member: glycerol-3-phosphate dehydrogenase [NAD(P)(+)] (EC 1.1.1.94); glycerol-3-phosphate dehydrogenase (NAD(+)) (EC 1.1.1.8). Genes: gpsA (ABW99_14540, A0A0G3EQ89)
  sn-glycerol 3-phosphate + NAD(+) = dihydroxyacetone phosphate + NADH + H(+) [RHEA:11092]
  sn-glycerol 3-phosphate + NADP(+) = dihydroxyacetone phosphate + NADPH + H(+) [RHEA:11096]
